IMP biosynthesis via de novo pathway in Raineyella fluvialis

Class: Purine metabolism. Proteins placed by automatic annotation (unreviewed entries).

Sub-pathway: IMP from 5-formamido-1-(5-phospho-D-ribosyl)imidazole-4-carboxamide
Step 1 of 1: IMP cyclohydrolase (EC 3.5.4.10); phosphoribosylaminoimidazolecarboxamide formyltransferase (EC 2.1.2.3). Genes: purH (Rai3103_01190, A0A5Q2FE39)
  IMP + H2O = 5-formamido-1-(5-phospho-D-ribosyl)imidazole-4-carboxamide [RHEA:18445]
  (6R)-10-formyltetrahydrofolate + 5-amino-1-(5-phospho-beta-D-ribosyl)imidazole-4-carboxamide = 5-formamido-1-(5-phospho-D-ribosyl)imidazole-4-carboxamide + (6S)-5,6,7,8-tetrahydrofolate [RHEA:22192]

Sub-pathway: N(1)-(5-phospho-D-ribosyl)glycinamide from 5-phospho-alpha-D-ribose 1-diphosphate
Step 1 of 2: amidophosphoribosyltransferase (EC 2.4.2.14). Genes: purF (Rai3103_09385, A0A5Q2FAA5)
  5-phospho-beta-D-ribosylamine + L-glutamate + diphosphate = 5-phospho-alpha-D-ribose 1-diphosphate + L-glutamine + H2O [RHEA:14905]
Step 2 of 2: phosphoribosylamine--glycine ligase (EC 6.3.4.13). Genes: purD (Rai3103_09270, A0A5Q2FFE2)
  5-phospho-beta-D-ribosylamine + glycine + ATP = N(1)-(5-phospho-beta-D-ribosyl)glycinamide + ADP + phosphate + H(+) [RHEA:17453]

Sub-pathway: N(2)-formyl-N(1)-(5-phospho-D-ribosyl)glycinamide from N(1)-(5-phospho-D-ribosyl)glycinamide (10-formyl THF route)
Step 1 of 1: phosphoribosylglycinamide formyltransferase 1 (EC 2.1.2.2). Genes: purN (Rai3103_01195, A0A5Q2F9W3)
  N(1)-(5-phospho-beta-D-ribosyl)glycinamide + (6R)-10-formyltetrahydrofolate = N(2)-formyl-N(1)-(5-phospho-beta-D-ribosyl)glycinamide + (6S)-5,6,7,8-tetrahydrofolate + H(+) [RHEA:15053]

Sub-pathway: 5-amino-1-(5-phospho-D-ribosyl)imidazole from N(2)-formyl-N(1)-(5-phospho-D-ribosyl)glycinamide
Step 1 of 2: phosphoribosylformylglycinamidine synthase (EC 6.3.5.3). Genes: purS (Rai3103_09290, A0A5Q2FHL2)
  N(2)-formyl-N(1)-(5-phospho-beta-D-ribosyl)glycinamide + L-glutamine + ATP + H2O = 2-formamido-N(1)-(5-O-phospho-beta-D-ribosyl)acetamidine + L-glutamate + ADP + phosphate + H(+) [RHEA:17129]
Step 1 of 2: phosphoribosylformylglycinamidine synthase (EC 6.3.5.3); glutaminase (EC 3.5.1.2). Genes: purQ (Rai3103_09295, A0A5Q2FDG5)
  N(2)-formyl-N(1)-(5-phospho-beta-D-ribosyl)glycinamide + L-glutamine + ATP + H2O = 2-formamido-N(1)-(5-O-phospho-beta-D-ribosyl)acetamidine + L-glutamate + ADP + phosphate + H(+) [RHEA:17129]
  L-glutamine + H2O = L-glutamate + NH4(+) [RHEA:15889]
Step 2 of 2: phosphoribosylformylglycinamidine cyclo-ligase (EC 6.3.3.1). Genes: purM (Rai3103_09390, A0A5Q2FFG0)
  2-formamido-N(1)-(5-O-phospho-beta-D-ribosyl)acetamidine + ATP = 5-amino-1-(5-phospho-beta-D-ribosyl)imidazole + ADP + phosphate + H(+) [RHEA:23032]

Sub-pathway: 5-amino-1-(5-phospho-D-ribosyl)imidazole-4-carboxylate from 5-amino-1-(5-phospho-D-ribosyl)imidazole (N5-CAIR route)
Step 1 of 2: 5-(carboxyamino)imidazole ribonucleotide synthase (EC 6.3.4.18). Genes: purK (Rai3103_01025, A0A5Q2F6A9)
  5-amino-1-(5-phospho-beta-D-ribosyl)imidazole + hydrogencarbonate + ATP = 5-carboxyamino-1-(5-phospho-D-ribosyl)imidazole + ADP + phosphate + 2 H(+) [RHEA:19317]

Sub-pathway: 5-amino-1-(5-phospho-D-ribosyl)imidazole-4-carboxamide from 5-amino-1-(5-phospho-D-ribosyl)imidazole-4-carboxylate
Step 1 of 2: phosphoribosylaminoimidazolesuccinocarboxamide synthase (EC 6.3.2.6). Genes: purC (Rai3103_09280, A0A5Q2FEC3)
  5-amino-1-(5-phospho-D-ribosyl)imidazole-4-carboxylate + L-aspartate + ATP = (2S)-2-[5-amino-1-(5-phospho-beta-D-ribosyl)imidazole-4-carboxamido]succinate + ADP + phosphate + 2 H(+) [RHEA:22628]
Step 2 of 2: adenylosuccinate lyase (EC 4.3.2.2). Genes: Rai3103_09275 (A0A5Q2FED1)
  (2S)-2-[5-amino-1-(5-phospho-beta-D-ribosyl)imidazole-4-carboxamido]succinate = 5-amino-1-(5-phospho-beta-D-ribosyl)imidazole-4-carboxamide + fumarate [RHEA:23920]
  N(6)-(1,2-dicarboxyethyl)-AMP = fumarate + AMP [RHEA:16853]

Sub-pathway: formate from 10-formyl-5,6,7,8-tetrahydrofolate
Step 1 of 1: formyltetrahydrofolate deformylase (EC 3.5.1.10). Genes: purU (Rai3103_01170, A0A5Q2FE16)
  (6R)-10-formyltetrahydrofolate + H2O = (6S)-5,6,7,8-tetrahydrofolate + formate + H(+) [RHEA:19833]
